A KEGG organism pathway
Organism: Cetorhinus maximus (basking shark)
Genes are placed on KEGG's reference pathway by orthology. The organism may not use every step.
Only part of this genome's gene assignments is listed here.

Reactions
2-Amino-3-carboxymuconate semialdehyde => 2-Aminomuconate semialdehyde. 2-Amino-3-carboxymuconate semialdehyde <=> 2-Aminomuconate semialdehyde + CO2 (R04323, EC 4.1.1.45). Catalysed by aminocarboxymuconate-semialdehyde decarboxylase: acmsd (144686767).
2-Aminomuconate semialdehyde => 2-Aminomuconate. 2-Aminomuconate semialdehyde + NAD+ + H2O <=> 2-Aminomuconate + H+ + NADH (R03889, EC 1.2.1.32). Catalysed by aminomuconate-semialdehyde dehydrogenase: aldh8a1 (144680877).
2-Oxoadipate => Glutaryl-CoA. 2-Oxoadipate + CoA + NAD+ <=> Glutaryl-CoA + CO2 + NADH + H+ (R01933, EC 1.2.1.-). Catalysed by dihydrolipoyl dehydrogenase: dld (144676569).

The pathway described above: Tryptophan metabolism - Cetorhinus maximus (basking shark)
KEGG pathway cmam00380
Class: Metabolism > Amino acid metabolism
